A KEGG organism pathway
Organism: Lactobacillus helveticus CNRZ32 (Prokaryotes > Bacteria > Bacilli > Lactobacillus)
Projected from a reference pathway through KEGG orthologs, so not all of it need apply to this organism.

Reaction sequence 1 (genes listed for only part of it):
1) 3-Phospho-D-glycerate <=> 3-Phosphonooxypyruvate. 3-Phospho-D-glycerate + NAD+ <=> 3-Phosphonooxypyruvate + NADH + H+ (R01513, EC 1.1.1.95). Catalysed by D-3-phosphoglycerate dehydrogenase / 2-oxoglutarate reductase: lhe_1387.
2) 3-Phosphonooxypyruvate <=> O-Phospho-L-serine. O-Phospho-L-serine + 2-Oxoglutarate <=> 3-Phosphonooxypyruvate + L-Glutamate (R04173, EC 2.6.1.52). Catalysed by phosphoserine aminotransferase: lhe_1388.
3) O-Phospho-L-serine => L-Serine. Reaction R00582. No gene is listed for this step.

Further reactions:
  L-Aspartate => 4-Phospho-L-aspartate. ATP + L-Aspartate <=> ADP + 4-Phospho-L-aspartate (R00480, EC 2.7.2.4). Catalysed by aspartate kinase: lhe_0868.
  4-Phospho-L-aspartate => L-Aspartate 4-semialdehyde. L-Aspartate 4-semialdehyde + Orthophosphate + NADP+ <=> 4-Phospho-L-aspartate + NADPH + H+ (R02291, EC 1.2.1.11). Catalysed by aspartate-semialdehyde dehydrogenase: lhe_0875.
  Glycine <=> L-Serine. 5,10-Methylenetetrahydrofolate + Glycine + H2O <=> Tetrahydrofolate + L-Serine (R00945, EC 2.1.2.1). Catalysed by glycine hydroxymethyltransferase: lhe_1825.
  L-Serine => Pyruvate. L-Serine <=> Pyruvate + Ammonia (R00220, EC 4.3.1.17). Catalysed by L-serine dehydratase: lhe_1393.
  D-Glycerate => 2-Phospho-D-glycerate. D-Glycerate + ATP <=> 2-Phospho-D-glycerate + ADP (R08572, EC 2.7.1.165). Catalysed by glycerate 2-kinase: lhe_0729.
  2-Phospho-D-glycerate <=> 3-Phospho-D-glycerate (R01518, EC 5.4.2.11). Catalysed by 2,3-bisphosphoglycerate-dependent phosphoglycerate mutase: lhe_1740, lhe_1887.

This pathway is Glycine, serine and threonine metabolism - Lactobacillus helveticus CNRZ32.
KEGG pathway lhv00260
Class: Metabolism > Amino acid metabolism
